5-methoxycarbonylmethyl-2-thiouridine-tRNA biosynthesis in Meira miltonrushii

Class: tRNA modification. Proteins placed by automatic annotation (unreviewed entries).

Member: tRNA carboxymethyluridine synthase (EC 2.3.1.311). Genes: FA14DRAFT_144939 (A0A316VGV3)
  uridine(34) in tRNA + acetyl-CoA + S-adenosyl-L-methionine + H2O = 5-(carboxymethyl)uridine(34) in tRNA + 5'-deoxyadenosine + L-methionine + CoA + 2 H(+) [RHEA:61020]
Other members. Genes: NCS6 (FA14DRAFT_138665, A0A316V3H0), FA14DRAFT_59817 (A0A316V6T9), NCS2 (FA14DRAFT_191276, A0A316V9M3), URM1 (FA14DRAFT_152085, A0A316VGJ8), FA14DRAFT_10050 (A0A316VHP0), FA14DRAFT_46004 (A0A316VI82)
